Organism: Spiroplasma chrysopicola DF-1, genome GCF_000400935.1 (Mycoplasmota); 22 of 26 orthologous groups of one pathway present.

- AlaS, Alanyl-tRNA synthetase (COG0013; EC 6.1.1.7): SCHRY_RS01515 (WP_016338710.1, 463 aa), SCHRY_RS02750 (WP_016338944.1, 914 aa)
- AsnS, Aspartyl/asparaginyl-tRNA synthetase (COG0017; EC 6.1.1.22): SCHRY_RS01175 (WP_016338643.1, 455 aa)
- ArgS, Arginyl-tRNA synthetase (COG0018; EC 6.1.1.19): SCHRY_RS01545 (WP_016338716.1, 557 aa)
- AspS, Aspartyl-tRNA synthetase (COG0173; EC 6.1.1.12): SCHRY_RS02270 (WP_016338848.1, 580 aa)
- CysS, Cysteinyl-tRNA synthetase (COG0215; EC 6.1.1.16): SCHRY_RS00740 (WP_016338558.1, 439 aa)
- GatA, Asp-tRNAAsn/Glu-tRNAGln amidotransferase A subunit or related amidase (COG0154; EC 6.3.5.7): SCHRY_RS04540 (WP_016339280.1, 490 aa)
- GatB, Asp-tRNAAsn/Glu-tRNAGln amidotransferase B subunit (COG0064): SCHRY_RS04535 (WP_016339279.1, 480 aa)
- GatC, Asp-tRNAAsn/Glu-tRNAGln amidotransferase C subunit (COG0721): SCHRY_RS04545 (WP_016339281.1, 96 aa)
- GRS1, Glycyl-tRNA synthetase (COG0423; EC 6.1.1.14): SCHRY_RS01660 (WP_016338739.1, 455 aa)
- HisS, Histidyl-tRNA synthetase (COG0124; EC 6.1.1.21): SCHRY_RS02265 (WP_016338847.1, 419 aa)
- IleS, Isoleucyl-tRNA synthetase (COG0060; EC 6.1.1.5): SCHRY_RS03285 (WP_016339049.1, 901 aa)
- LeuS, Leucyl-tRNA synthetase (COG0495; EC 6.1.1.4): SCHRY_RS04115 (WP_016339203.1, 808 aa)
- LysU, Lysyl-tRNA synthetase (class II) (COG1190; EC 6.1.1.6): SCHRY_RS00110 (WP_016338435.1, 500 aa)
- MetG, Methionyl-tRNA synthetase (COG0143; EC 6.1.1.10): SCHRY_RS00730 (WP_016338556.1, 524 aa)
- PheS, Phenylalanyl-tRNA synthetase alpha subunit (COG0016; EC 6.1.1.20): SCHRY_RS03345 (WP_016339061.1, 345 aa)
- PheT, Phenylalanyl-tRNA synthetase beta subunit (COG0072; EC 6.1.1.20): SCHRY_RS03340 (WP_016339060.1, 797 aa)
- ProS, Prolyl-tRNA synthetase (COG0442; EC 6.1.1.15): SCHRY_RS04495 (WP_016339272.1, 473 aa)
- SerS, Seryl-tRNA synthetase (COG0172; EC 6.1.1.11): SCHRY_RS00025 (WP_016338419.1, 424 aa)
- TrpS, Tryptophanyl-tRNA synthetase (COG0180; EC 6.1.1.2): SCHRY_RS03790 (WP_016339152.1, 341 aa)
- TyrS, Tyrosyl-tRNA synthetase (COG0162; EC 6.1.1.1): SCHRY_RS04410 (WP_016339258.1, 413 aa)
- ThrS, Threonyl-tRNA synthetase (COG0441; EC 6.1.1.3): SCHRY_RS03220 (WP_016339036.1, 639 aa)
- ValS, Valyl-tRNA synthetase (COG0525; EC 6.1.1.9): SCHRY_RS01795 (WP_016338765.1, 881 aa)
Not found in this genome: GlyS (COG0751), GlyQ (COG0752), LysS (COG1384), SepRS (COG2024)

Pathway or system: Aminoacyl-tRNA synthetases.
